# Ubiquinone and other terpenoid-quinone biosynthesis - Ferruginibacter lapsinanis
KEGG pathway flp00130
Organism: Ferruginibacter lapsinanis (Prokaryotes > Bacteria > Bacteroidota > Ferruginibacter)
Derived from the reference map by orthology, which does not show that the pathway is active here.
Only part of this genome's gene assignments is listed here.
Class: Metabolism > Metabolism of cofactors and vitamins

Menaquinone biosynthesis, futalosine pathway (module M00930, complete in this genome):
(1) Chorismate => 3-[(1-Carboxyvinyl)oxy]benzoate. Chorismate <=> 3-[(1-Carboxyvinyl)oxy]benzoate + H2O (R10666, EC 4.2.1.151). Catalysed by chorismate dehydratase: LK994_10420.
(2) 3-[(1-Carboxyvinyl)oxy]benzoate => 6-Amino-6-deoxyfutalosine. S-Adenosyl-L-methionine + 3-[(1-Carboxyvinyl)oxy]benzoate + H2O <=> 6-Amino-6-deoxyfutalosine + L-Methionine + HCO3- (R10667, EC 2.5.1.120). Catalysed by aminodeoxyfutalosine synthase: mqnE (LK994_13040).
(3) 6-Amino-6-deoxyfutalosine => Futalosine. 6-Amino-6-deoxyfutalosine + H2O <=> Futalosine + Ammonia (R10695, EC 3.5.4.40). Catalysed by aminodeoxyfutalosine deaminase: LK994_05655.
(4) Futalosine => Dehypoxanthine futalosine. Futalosine + H2O <=> Dehypoxanthine futalosine + Hypoxanthine (R08587, EC 3.2.2.26). Catalysed by futalosine hydrolase: LK994_09895.
(5) Dehypoxanthine futalosine => Cyclic dehypoxanthine futalosine. Dehypoxanthine futalosine + S-Adenosyl-L-methionine <=> Cyclic dehypoxanthine futalosine + 5'-Deoxyadenosine + L-Methionine (R08588, EC 1.21.98.1). Catalysed by cyclic dehypoxanthinyl futalosine synthase: mqnC (LK994_04645).
(6) Cyclic dehypoxanthine futalosine => 1,4-Dihydroxy-6-naphthoate. Cyclic dehypoxanthine futalosine <=> 1,4-Dihydroxy-6-naphthoate + Glycerone (R08589, EC 4.1.99.29). Catalysed by 5,8-dihydroxy-2-naphthoate synthase: LK994_09890.

Further reactions:
  1,4-Dihydroxy-2-naphthoyl-CoA => 1,4-Dihydroxy-2-naphthoate. 1,4-Dihydroxy-2-naphthoyl-CoA + H2O <=> 1,4-Dihydroxy-2-naphthoate + CoA (R07262, EC 3.1.2.28). Catalysed by 1,4-dihydroxy-2-naphthoyl-CoA hydrolase: LK994_13210.
  4-Hydroxybenzoate + all-trans-Polyprenyl diphosphate => 4-Hydroxy-3-polyprenylbenzoate. all-trans-Polyprenyl diphosphate + 4-Hydroxybenzoate <=> 4-Hydroxy-3-polyprenylbenzoate + Diphosphate (R05000, EC 2.5.1.39). Catalysed by 4-hydroxybenzoate polyprenyltransferase: ubiA (LK994_08840).
  2-Methoxy-6-all-trans-polyprenyl-1,4-benzoquinol => 5-Methoxy-2-methyl-3-(all-trans-polyprenyl)benzene-1,4-diol. S-Adenosyl-L-methionine + 2-Methoxy-6-all-trans-polyprenyl-1,4-benzoquinol <=> S-Adenosyl-L-homocysteine + 5-Methoxy-2-methyl-3-(all-trans-polyprenyl)benzene-1,4-diol (R09737, EC 2.1.1.201). Catalysed by demethylmenaquinone methyltransferase / 2-methoxy-6-polyprenyl-1,4-benzoquinol methylase: ubiE (LK994_02400).
  Demethylmenaquinol => Menaquinol. Demethylmenaquinol + S-Adenosyl-L-methionine <=> Menaquinol + S-Adenosyl-L-homocysteine (R09736, EC 2.1.1.163). Catalysed by demethylmenaquinone methyltransferase / 2-methoxy-6-polyprenyl-1,4-benzoquinol methylase: ubiE.
  4-Hydroxy-3-polyprenylbenzoate => 2-Polyprenylphenol. 2-Polyprenylphenol + CO2 <=> 4-Hydroxy-3-polyprenylbenzoate (R04985, EC 4.1.1.98). Catalysed by 4-hydroxy-3-polyprenylbenzoate decarboxylase: LK994_12175; flavin prenyltransferase: LK994_01100.
  3-(4-Hydroxyphenyl)pyruvate => Homogentisate. 3-(4-Hydroxyphenyl)pyruvate + Oxygen <=> Homogentisate + CO2 (R02521, EC 1.13.11.27). Catalysed by 4-hydroxyphenylpyruvate dioxygenase: hppD (LK994_04680).
  2-Polyprenyl-6-methoxy-1,4-benzoquinone + S-Adenosyl-L-methionine <=> 2-Polyprenyl-3-methyl-6-methoxy-1,4-benzoquinone + S-Adenosyl-L-homocysteine (R08774). Catalysed by demethylmenaquinone methyltransferase / 2-methoxy-6-polyprenyl-1,4-benzoquinol methylase: ubiE.

Modules complete in this genome:
  Menaquinone biosynthesis, futalosine pathway (M00930)
